Protoporphyrin-IX biosynthesis in Thiorhodococcus minor

Class: Porphyrin-containing compound metabolism. Proteins placed by automatic annotation (unreviewed entries).

Sub-pathway: 5-aminolevulinate from L-glutamyl-tRNA(Glu)
Step 1 of 2: glutamyl-tRNA reductase (EC 1.2.1.70). Genes: hemA (G3446_13970, A0A6M0K0Z4)
  (S)-4-amino-5-oxopentanoate + tRNA(Glu) + NADP(+) = L-glutamyl-tRNA(Glu) + NADPH + H(+) [RHEA:12344]
Step 2 of 2: glutamate-1-semialdehyde 2,1-aminomutase (EC 5.4.3.8). Genes: hemL (G3446_22055, A0A6M0K471)
  (S)-4-amino-5-oxopentanoate = 5-aminolevulinate [RHEA:14265]

Sub-pathway: coproporphyrinogen-III from 5-aminolevulinate
Step 1 of 4: porphobilinogen synthase (EC 4.2.1.24). Genes: hemB (G3446_06735, A0A6M0JVP7)
  2 5-aminolevulinate = porphobilinogen + 2 H2O + H(+) [RHEA:24064]
Step 2 of 4: hydroxymethylbilane synthase (EC 2.5.1.61). Genes: hemC (G3446_10460, A0A6M0JXN0)
  4 porphobilinogen + H2O = hydroxymethylbilane + 4 NH4(+) [RHEA:13185]
Step 3 of 4: uroporphyrinogen-III synthase (EC 4.2.1.75). Genes: G3446_10455 (A0A6M0K1V7)
  hydroxymethylbilane = uroporphyrinogen III + H2O [RHEA:18965]
Step 4 of 4: uroporphyrinogen decarboxylase (EC 4.1.1.37). Genes: hemE (G3446_04995, A0A6M0JW23)
  uroporphyrinogen III + 4 H(+) = coproporphyrinogen III + 4 CO2 [RHEA:19865]

Sub-pathway: protoporphyrinogen-IX from coproporphyrinogen-III (AdoMet route)
Step 1 of 1: coproporphyrinogen dehydrogenase (EC 1.3.98.3). Genes: hemN (G3446_07900, A0A6M0JYU5), hemN (G3446_20420, A0A6M0K4M8)
  coproporphyrinogen III + 2 S-adenosyl-L-methionine = protoporphyrinogen IX + 2 5'-deoxyadenosine + 2 L-methionine + 2 CO2 [RHEA:15425]

Sub-pathway: protoporphyrinogen-IX from coproporphyrinogen-III (O2 route)
Step 1 of 1: coproporphyrinogen oxidase (EC 1.3.3.3). Genes: hemF (G3446_06715, A0A6M0JWX3)
  coproporphyrinogen III + O2 + 2 H(+) = protoporphyrinogen IX + 2 CO2 + 2 H2O [RHEA:18257]
